Organism: Streptomyces triticirhizae. Proteins placed by automatic annotation (unreviewed entries).

Sub-pathway: acetoacetate and fumarate from L-phenylalanine
Step 4 of 6: homogentisate 1,2-dioxygenase (EC 1.13.11.5). Genes: hmgA (EBN88_01300, A0A3M2MG58)
  homogentisate + O2 = 4-maleylacetoacetate + H(+) [RHEA:15449]

Not placed at a step:
Other members. Genes: fahA (EBN88_20865, A0A3M2LGV7)

Pathway: L-phenylalanine degradation (amino-acid degradation) in Streptomyces triticirhizae.
